DUMP biosynthesis in Kordia algicida OT-1

Class: Pyrimidine metabolism. Proteins placed by automatic annotation (unreviewed entries).

Sub-pathway: dUMP from dCTP (dUTP route)
Step 2 of 2: dUTP diphosphatase (EC 3.6.1.23). Genes: dut (KAOT1_17598, A9DSZ1)
  dUTP + H2O = dUMP + diphosphate + H(+) [RHEA:10248]
